Lysine biosynthesis - Candidatus Carsonella ruddii DC
KEGG pathway cri00300
Organism: Candidatus Carsonella ruddii DC (Prokaryotes > Bacteria > other Gammaproteobacteria > Carsonella)
The steps and any description are KEGG's general ones. This genome's genes are matched to them by orthology.
Class: Metabolism > Amino acid metabolism

Lysine biosynthesis, succinyl-DAP pathway, aspartate => lysine (module M00016, partly present)
(1) L-Aspartate => 4-Phospho-L-aspartate. ATP + L-Aspartate <=> ADP + 4-Phospho-L-aspartate (R00480, EC 2.7.2.4). Catalysed by aspartate kinase: lysC (CRDC_00680).
(2) 4-Phospho-L-aspartate => L-Aspartate 4-semialdehyde. L-Aspartate 4-semialdehyde + Orthophosphate + NADP+ <=> 4-Phospho-L-aspartate + NADPH + H+ (R02291, EC 1.2.1.11). Catalysed by aspartate-semialdehyde dehydrogenase: CRDC_00520.
(3) L-Aspartate 4-semialdehyde => (2S,4S)-4-Hydroxy-2,3,4,5-tetrahydrodipicolinate. L-Aspartate 4-semialdehyde + Pyruvate <=> (2S,4S)-4-Hydroxy-2,3,4,5-tetrahydrodipicolinate + H2O (R10147, EC 4.3.3.7). Catalysed by 4-hydroxy-tetrahydrodipicolinate synthase: dapA (CRDC_00665).
(4) (2S,4S)-4-Hydroxy-2,3,4,5-tetrahydrodipicolinate => 2,3,4,5-Tetrahydrodipicolinate. 2,3,4,5-Tetrahydrodipicolinate + NAD+ + H2O <=> (2S,4S)-4-Hydroxy-2,3,4,5-tetrahydrodipicolinate + NADH + H+ (R04198, EC 1.17.1.8). Catalysed by 4-hydroxy-tetrahydrodipicolinate reductase: dapB (CRDC_00420). Alternatively: 2,3,4,5-Tetrahydrodipicolinate + NADP+ + H2O <=> (2S,4S)-4-Hydroxy-2,3,4,5-tetrahydrodipicolinate + NADPH + H+ (R04199, EC 1.17.1.8). Catalysed by 4-hydroxy-tetrahydrodipicolinate reductase: dapB.
(5) 2,3,4,5-Tetrahydrodipicolinate => N-Succinyl-2-L-amino-6-oxoheptanedioate. Succinyl-CoA + 2,3,4,5-Tetrahydrodipicolinate + H2O <=> CoA + N-Succinyl-2-L-amino-6-oxoheptanedioate (R04365, EC 2.3.1.117). Catalysed by 2,3,4,5-tetrahydropyridine-2,6-dicarboxylate N-succinyltransferase: dapD (CRDC_00100).
(6) N-Succinyl-2-L-amino-6-oxoheptanedioate <=> N-Succinyl-LL-2,6-diaminoheptanedioate. Reaction R04475. No gene is listed for this step.
(7) N-Succinyl-LL-2,6-diaminoheptanedioate => LL-2,6-Diaminoheptanedioate. N-Succinyl-LL-2,6-diaminoheptanedioate + H2O <=> Succinate + LL-2,6-Diaminoheptanedioate (R02734, EC 3.5.1.18). Catalysed by succinyl-diaminopimelate desuccinylase: dapE (CRDC_00095).
(8) LL-2,6-Diaminoheptanedioate <=> meso-2,6-Diaminoheptanedioate (R02735, EC 5.1.1.7). Catalysed by diaminopimelate epimerase: dapF (CRDC_01045).
(9) meso-2,6-Diaminoheptanedioate => L-Lysine. meso-2,6-Diaminoheptanedioate <=> L-Lysine + CO2 (R00451, EC 4.1.1.20). Catalysed by diaminopimelate decarboxylase: lysA (CRDC_01040).

Further reactions
* L-Homoserine <=> L-Aspartate 4-semialdehyde. L-Homoserine + NAD+ <=> L-Aspartate 4-semialdehyde + NADH + H+ (R01773, EC 1.1.1.3). Catalysed by homoserine dehydrogenase: CRDC_00755.
* L-Homoserine <=> L-Aspartate 4-semialdehyde. L-Homoserine + NADP+ <=> L-Aspartate 4-semialdehyde + NADPH + H+ (R01775, EC 1.1.1.3). Catalysed by homoserine dehydrogenase: CRDC_00755.
